One subsystem of EMBL GEMs Ruegeria pomeroyi DSS 3, a genome-scale metabolic model of Ruegeria pomeroyi DSS 3: 5 reactions and 4 genes.
The model file names no subsystems; reactions are grouped by the subsystem or pathway that their identifiers have in BiGG, VMH, KEGG or MetaCyc, so a group may be only a fragment of its pathway.

- Adenosine 5'-phosphosulfate + Reduced thioredoxin → AMP + 2 H+ + Sulfite + Oxidized thioredoxin in the cytosol. Adenosine 5'-phosphosulfate reductase; (EC 1.8.4.10), encoded by WP_011048337.1.
- 5 H+ + 3 Nicotinamide adenine dinucleotide phosphate - reduced + Sulfite → 3 H2O + Hydrogen sulfide + 3 Nicotinamide adenine dinucleotide phosphate in the cytosol. Sulfite reductase (NADPH2) (EC 1.8.1.2), encoded by WP_011046287.1 and WP_011048336.1.
- Reduced FMN + O2 + Taurine → Aminoacetaldehyde + FMN + H+ + H2O + Sulfite in the cytosol. FMNH2 dependent monooxygenase, no gene assigned.
- Aminoacetaldehyde + H2O + Nicotinamide adenine dinucleotide → Glycine + 2 H+ + Nicotinamide adenine dinucleotide - reduced in the cytosol. Aminoacetaldehyde oxidation, encoded by WP_011049051.1.
- 3 H2O + 3 Nicotinamide adenine dinucleotide phosphate + Methanethiol ⇌ 4 H+ + Methanesulfonate + 3 Nicotinamide adenine dinucleotide phosphate - reduced in the cytosol. Metanesulfonate reductase  NADPH2 (EC 1.8.2.2), no gene assigned.

Subsystem: Sulfur metabolism